Organism: Prasinoderma coloniale
Source: MapMan bin assignment (PLAZA 5.0)

Genes assigned to this bin (1):
- PRCOL_00004710

MapMan bin: Cell cycle organisation > DNA replication > preinitiation > DNA topoisomerase (TOP1)
Identifier: 13.2.1.5
Parent bin: Cell cycle organisation > DNA replication > preinitiation
